Cytoskeleton organisation > actin and tubulin folding > CCT chaperonin folding complex > subunit eta (CCT7)
Selaginella moellendorffii, MapMan bin assignment (PLAZA 5.0)

Identifier: 20.3.1.7
Parent bin: Cytoskeleton organisation > actin and tubulin folding > CCT chaperonin folding complex

Genes assigned to this bin (1):
- SMO347G0357
